Organism: Plectosphaerella cucumerina. Proteins placed by automatic annotation (unreviewed entries).

Other members. Genes: B0T11DRAFT_218314 (A0A8K0TQ96), B0T11DRAFT_240686 (A0A8K0X2T3)

Pathway: ergosterol biosynthesis (steroid metabolism) in Plectosphaerella cucumerina.
